Organism: Lacicoccus alkaliphilus DSM 16010. Proteins placed by automatic annotation (unreviewed entries).

Sub-pathway: N-formimidoyl-L-glutamate from L-histidine
Step 1 of 3: histidine ammonia-lyase (EC 4.3.1.3). Genes: SAMN02745189_01653 (A0A1M7GI99)
  L-histidine = trans-urocanate + NH4(+) [RHEA:21232]
Step 2 of 3: urocanate hydratase (EC 4.2.1.49). Genes: hutU (SAMN02745189_01654, A0A1M7GIK9)
  4-imidazolone-5-propanoate = trans-urocanate + H2O [RHEA:13101]
Step 3 of 3: imidazolonepropionase (EC 3.5.2.7). Genes: hutI (SAMN02745189_01655, A0A1M7GIH8)
  4-imidazolone-5-propanoate + H2O = N-formimidoyl-L-glutamate [RHEA:23660]

Pathway: L-histidine degradation into L-glutamate (amino-acid degradation) in Lacicoccus alkaliphilus DSM 16010.
